Organism: Tenebrionibacter intestinalis. Proteins placed by automatic annotation (unreviewed entries).

Member: phosphatidylglycerol--prolipoprotein diacylglyceryl transferase (EC 2.5.1.145). Genes: lgt (JJB97_06115, A0A8K0V657)
  L-cysteinyl-[prolipoprotein] + a 1,2-diacyl-sn-glycero-3-phospho-(1'-sn-glycerol) = an S-1,2-diacyl-sn-glyceryl-L-cysteinyl-[prolipoprotein] + sn-glycerol 1-phosphate + H(+) [RHEA:56712]

Pathway: lipoprotein biosynthesis (diacylglyceryl transfer) (protein modification) in Tenebrionibacter intestinalis.
